PPP6C: predicted functional interactions
Reactome functional interaction network. Organism: Homo sapiens.

PPP6C has a predicted functional interaction (classifier score) with ARHGEF2 (0.91), CUL1 (0.92), CUL3 (0.89), IGBP1 (0.97), IRAK1 (0.89), PPM1G (0.89), PPP1CA (0.92), PPP1CB (0.97), PPP1CC (0.89), PPP2CA (0.91), PPP2CB (0.93), PPP3CC (0.89), PPP4C (0.93), PPP6R2 (0.90).